Pathway: primary hyperoxaluria type 2 pathway
Species: Pan paniscus
Database: Rat Genome Database Pathway Ontology annotations
Description: Hyperoxaluria results from alteration in the glyoxylate metabolic pathway. Type 2 is due to mutations in the glyoxylate reductase/hydroxypyruvate reductase (GRHPR) enzyme.
Identifier: PW:0001783
Synonyms: primary hyperoxaluria type 2 disease pathway
Parent terms: is a primary hyperoxaluria pathway
Evidence codes: ISO sequence orthology

Genes annotated directly: ISO from SMPDB (22):
- PC (pyruvate carboxylase)
- PKLR (pyruvate kinase L/R)
- LOC100992459 (hydroxyacylglutathione hydrolase, mitochondrial)
- LDHD (lactate dehydrogenase D)
- DLD (dihydrolipoamide dehydrogenase)
- GRHPR (glyoxylate and hydroxypyruvate reductase)
- ACYP1 (acylphosphatase 1)
- ME1 (malic enzyme 1)
- ACACA (acetyl-CoA carboxylase alpha)
- ACSS2 (acyl-CoA synthetase short chain family member 2)
- PDHA1 (pyruvate dehydrogenase E1 subunit alpha 1)
- DLAT (dihydrolipoamide S-acetyltransferase)
- GLO1 (glyoxalase I)
- ACOT12 (acyl-CoA thioesterase 12)
- ME2 (malic enzyme 2)
- PCK1 (phosphoenolpyruvate carboxykinase 1)
- ACAT1 (acetyl-CoA acetyltransferase 1)
- ALDH2 (aldehyde dehydrogenase 2 family member)
- MDH1 (malate dehydrogenase 1)
- PDHB (pyruvate dehydrogenase E1 subunit beta)
- AKR1B1 (aldo-keto reductase family 1 member B)
- LDHAL6A (lactate dehydrogenase A like 6A)
